(R)-mevalonate biosynthesis in Trichophyton violaceum

Class: Metabolic intermediate biosynthesis. Proteins placed by automatic annotation (unreviewed entries).

Sub-pathway: (R)-mevalonate from acetyl-CoA
Step 3 of 3: hydroxymethylglutaryl-CoA reductase (NADPH) (EC 1.1.1.34). Genes: A7D00_2374 (A0A178FPH8)
  (R)-mevalonate + 2 NADP(+) + CoA = (3S)-3-hydroxy-3-methylglutaryl-CoA + 2 NADPH + 2 H(+) [RHEA:15989]
